RNA processing > pre-mRNA splicing > spliceosome-associated non-snRNP factor activities
Brassica oleracea, MapMan bin assignment (PLAZA 5.0)

Identifier: 16.2.6
Parent bin: RNA processing > pre-mRNA splicing
Child terms with annotated genes: RNA processing > pre-mRNA splicing > spliceosome-associated non-snRNP factor activities > splicing factor (SR30/34) (6); RNA processing > pre-mRNA splicing > spliceosome-associated non-snRNP factor activities > SMU splicing factor complex (5); RNA processing > pre-mRNA splicing > spliceosome-associated non-snRNP factor activities > splicing factor (SCL28/30/33) (6); RNA processing > pre-mRNA splicing > spliceosome-associated non-snRNP factor activities > splicing factor (RS31/40/41) (6); RNA processing > pre-mRNA splicing > spliceosome-associated non-snRNP factor activities > splicing factor (RSZ21/22) (4); RNA processing > pre-mRNA splicing > spliceosome-associated non-snRNP factor activities > splicing factor (RSZ32/33) (5); RNA processing > pre-mRNA splicing > spliceosome-associated non-snRNP factor activities > splicing factor (NSR) (4); RNA processing > pre-mRNA splicing > spliceosome-associated non-snRNP factor activities > splicing factor (PTB) (5); RNA processing > pre-mRNA splicing > spliceosome-associated non-snRNP factor activities > splicing regulatory kinase (PRP4K) (2); RNA processing > pre-mRNA splicing > spliceosome-associated non-snRNP factor activities > splicing factor (SLU7) (5)

RNA processing > pre-mRNA splicing > spliceosome-associated non-snRNP factor activities > splicing factor (SR30/34) (6):
BolC1t03017H, BolC2t09914H, BolC3t18813H, BolC5t29468H, BolC8t50064H, BolC9t53129H

RNA processing > pre-mRNA splicing > spliceosome-associated non-snRNP factor activities > SMU splicing factor complex (5):
- BolC5t34511H
- BolC3t17856H
- BolC8t51386H
- BolC6t39822H
- BolC4t22950H

RNA processing > pre-mRNA splicing > spliceosome-associated non-snRNP factor activities > splicing factor (SCL28/30/33) (6):
- BolC1t05097H
- BolC3t21575H
- BolC4t25255H
- BolC5t34261H
- BolC6t36101H
- BolC6t36788H

RNA processing > pre-mRNA splicing > spliceosome-associated non-snRNP factor activities > splicing factor (RS31/40/41) (6):
BolC1t02030H, BolC3t14262H, BolC4t21786H, BolC7t45921H, BolC8t48621H, BolC8t51252H

RNA processing > pre-mRNA splicing > spliceosome-associated non-snRNP factor activities > splicing factor (RSZ21/22) (4):
BolC4t26971H, BolC8t51488H, BolC7t46325H, BolC5t31004H

RNA processing > pre-mRNA splicing > spliceosome-associated non-snRNP factor activities > splicing factor (RSZ32/33) (5):
BolC5t34499H, BolC6t37329H, BolC3t12672H, BolC8t50486H, BolC3t14815H

RNA processing > pre-mRNA splicing > spliceosome-associated non-snRNP factor activities > splicing factor (NSR) (4):
BolC5t30713H BolC6t40132H BolC8t49715H BolC7t42762H

RNA processing > pre-mRNA splicing > spliceosome-associated non-snRNP factor activities > splicing factor (PTB) (5):
BolC1t05927H BolC9t57166H BolC1t05931H BolC3t14196H BolC5t35120H

RNA processing > pre-mRNA splicing > spliceosome-associated non-snRNP factor activities > splicing regulatory kinase (PRP4K) (2):
BolC7t44018H BolC9t56057H

RNA processing > pre-mRNA splicing > spliceosome-associated non-snRNP factor activities > splicing factor (SLU7) (5):
- BolC1t04020H
- BolC2t06467H
- BolC3t19262H
- BolC5t28999H
- BolC8t46880H
